Organism: Homo sapiens
Evidence: text mining, prediction, high-throughput screens or automatic expansion of pathway diagrams; not curated as such by hand

Text-mined or predicted regulation:
1. Transcription factors without a cited paper, each regulates transcription of [this gene product]: ETS1 [PAZAR, DoRothEA confidence D]

Target: F2RL2
Identifier: O00254
Protein name: Proteinase-activated receptor 3